EMBL GEMs Mucinivorans hirudinis: Fatty acid activation
Organism: Mucinivorans hirudinis
3 reactions and 1 gene.
The model file names no subsystems; reactions are grouped by the subsystem or pathway that their identifiers have in BiGG, VMH, KEGG or MetaCyc, so a group may be only a fragment of its pathway.

1. Fatty acid  CoA ligase  hexadecanoate, EC 6.2.1.3
   ATP + CoA + Hexadecanoate (n-C16:0) => AMP + Palmitoyl-CoA (n-C16:0CoA) + Diphosphate  (cytosol)
   Genes: WP_038656859.1

2. Fatty acid  CoA ligase  hexadecenoate
   ATP + CoA + Hexadecenoate (n-C16:1) => AMP + Hexadecenoyl-CoA (n-C16:1CoA) + Diphosphate  (cytosol)
   Genes: WP_038656859.1

3. Fatty acid  CoA ligase  octadecenoate
   ATP + CoA + Octadecenoate (n-C18:1) => AMP + Octadecenoyl-CoA (n-C18:1CoA) + Diphosphate  (cytosol)
   Genes: WP_038656859.1